One subsystem of AGORA2 Staphylococcus intermedius NCTC 11048, a genome-scale metabolic model of Staphylococcus intermedius NCTC 11048, version 2.01: 18 reactions and 22 genes.

- 5-Deoxyadenosine + H2O -> 5-deoxyribose + Adenine in the cytosol. 5-deoxyadenosine nuclosidase, no gene assigned.
- Allophanate + H2O + 3 H+ -> 2 CO2 + 2 Ammonium in the cytosol. allophanate hydrolase (EC 3.5.1.54), encoded by (SINT_RS07590 or SINT_RS14020) and (SINT_RS07595 or SINT_RS14015).
- 4-Guanidinobutanamide + H2O -> 4-Guanidinobutanoate + Ammonium in the cytosol. amidase (EC 3.5.1.4), encoded by SINT_RS02105.
- H2O + 2-Phenylacetamide -> Ammonium + phenylacetate in the cytosol. amidase (EC 3.5.1.4), encoded by SINT_RS02105.
- Acetamide + H2O -> Acetate + Ammonium in the cytosol. amidase (EC 3.5.1.4), encoded by SINT_RS02105.
- Acrylamide + H2O -> acrylate + Ammonium in the cytosol. amidase (EC 3.5.1.4), encoded by SINT_RS02105.
- L-arginine + H+ -> agmatinium(2+) + CO2 in the cytosol. arginine decarboxylase (EC 4.1.1.19), encoded by SINT_RS10905.
- ATP + CO2 + Ammonium -> ADP + Carbamoyl phosphate + 2 H+ in the cytosol. Carbamate kinase, encoded by SINT_RS09055.
- 2-Oxoglutarate + erythro-4-hydroxy-L-glutamate(1-) -> 4-hydroxy-2-oxoglutarate(2-) + L-glutamate in the cytosol. L-Erythro-4-Hydroxyglutamate:2-Oxoglutarate Aminotransferase (EC 2.6.1.1), encoded by SINT_RS02150 or SINT_RS09515.
- 5-Methylthioadenosine + H2O -> 5-Methylthio-D-ribose + Adenine in the cytosol. methylthioadenosine nucleosidase (EC 3.2.2.16), encoded by SINT_RS14045 and SINT_RS14045.
- L-arginine + H+ + NADPH + O2 -> H2O + NADP+ + N-(omega)-Hydroxyarginine in the cytosol. Nitric Oxide Synthase (Intermediate Forming) (EC 1.14.13.39), encoded by SINT_RS11985.
- NADPH + 2 N-(omega)-Hydroxyarginine + 2 O2 -> 2 L-citrulline + 2 H2O + H+ + NADP+ + 2 Nitric oxide in the cytosol. N-(omega)-Hydroxyarginine,NADPH:oxygen oxidoreductase (nitric-oxide-forming) (EC 1.14.13.165), encoded by SINT_RS11985.
- Ornithine -> Ammonium + L-proline in the cytosol. ornithine cyclodeaminase (EC 4.3.1.12), encoded by SINT_RS04935 or SINT_RS08850.
- NADP+ + L-proline <-> 1-Pyrroline-5-carboxylate + 2 H+ + NADPH in the cytosol. L-ProlineNADP+ 5-oxidoreductase (EC 1.5.1.2), encoded by SINT_RS08655.
- NAD+ + L-proline -> 1-Pyrroline-5-carboxylate + 2 H+ + NADH in the cytosol. L-ProlineNAD+ 5-Oxidoreductase (EC 1.5.1.2, 1.5.99.8), encoded by SINT_RS08655.
- FAD + L-proline -> 1-Pyrroline-5-carboxylate + FADH2 + H+ in the cytosol. Proline Dehydrogenase (EC 1.5.-.-, 1.5.99.8), encoded by SINT_RS06785.
- trans-4-hydroxy-L-proline + FAD <-> L-1-Pyrroline-3-hydroxy-5-carboxylate + FADH2 + H+ in the cytosol. Proline dehydrogenase (trans-4-Hydroxy-L-proline) (EC 1.5.99.8), encoded by SINT_RS06785.
- H2O + 2 H+ + Urea -> CO2 + 2 Ammonium in the cytosol. urease (EC 3.5.1.5), encoded by (SINT_RS01925 and SINT_RS01920 and SINT_RS01930) or (SINT_RS06330 and SINT_RS06315 and SINT_RS06325 and SINT_RS06320).

Genes: SINT_RS07590, SINT_RS14020, SINT_RS07595, SINT_RS14015, SINT_RS02105, SINT_RS10905, SINT_RS09055, SINT_RS02150, SINT_RS09515, SINT_RS14045, SINT_RS11985, SINT_RS04935, SINT_RS08850, SINT_RS08655, SINT_RS06785, SINT_RS01925, SINT_RS01920, SINT_RS01930, SINT_RS06330, SINT_RS06315, SINT_RS06325, SINT_RS06320

Subsystem: Arginine and proline metabolism